Protein homeostasis > ubiquitin-proteasome system > N-degron pathways > Ac/N-degron pathway > Doa10 E3 ubiquitin ligase complex > E2 ubiquitin-conjugating component Ubc33/34
Cucumis sativus L., MapMan bin assignment (PLAZA 5.0)

Identifier: 19.2.1.1.1.3
Parent bin: Protein homeostasis > ubiquitin-proteasome system > N-degron pathways > Ac/N-degron pathway > Doa10 E3 ubiquitin ligase complex

Genes assigned to this bin (1):
- CsaV3_3G031050
